A KEGG organism pathway
Organism: Fibrella sp. ES10-3-2-2 (Prokaryotes > Bacteria > Bacteroidota > Fibrella)
Projected from a reference pathway through KEGG orthologs, so not all of it need apply to this organism.

## Reactions
* L-Selenocysteine => L-Alanine + Hydrogen selenide. L-Selenocysteine + Reduced acceptor <=> Hydrogen selenide + L-Alanine + Acceptor (R03599, EC 4.4.1.16). Catalysed by cysteine desulfurase / selenocysteine lyase: A6C57_15975.
* Hydrogen selenide => Selenophosphoric acid. ATP + Hydrogen selenide + H2O <=> AMP + Selenophosphoric acid + Orthophosphate (R03595, EC 2.7.9.3). Catalysed by selenide, water dikinase: A6C57_24740.
* Selenate => Adenylyl selenate. ATP + Selenate <=> Diphosphate + Adenylyl selenate (R04929, EC 2.7.7.4). Catalysed by sulfate adenylyltransferase subunit 1: A6C57_18795; sulfate adenylyltransferase subunit 2: A6C57_18800.
* Se-Methyl-L-selenocysteine => Methaneselenol. Se-Methyl-L-selenocysteine + H2O <=> Pyruvate + Ammonia + Methaneselenol (R09366, EC 4.4.1.1). Catalysed by cystathionine gamma-lyase: A6C57_19900.
* L-Selenocysteine => L-Selenocystathionine. O-Phosphorylhomoserine + L-Selenocysteine <=> L-Selenocystathionine + Orthophosphate (R04944, EC 2.5.1.48). Catalysed by cystathionine gamma-synthase: A6C57_25095.
* Selenohomocysteine => L-Selenomethionine. Selenohomocysteine + 5-Methyltetrahydropteroyltri-L-glutamate <=> L-Selenomethionine + Tetrahydropteroyltri-L-glutamate (R09365, EC 2.1.1.13). Catalysed by 5-methyltetrahydrofolate--homocysteine methyltransferase: A6C57_24095.
* L-Selenomethionine => Methaneselenol. L-Selenomethionine + H2O <=> Methaneselenol + Ammonia + 2-Oxobutanoate (R04770, EC 4.4.1.1). Catalysed by cystathionine gamma-lyase: A6C57_19900.
* L-Selenomethionine => Selenomethionyl-tRNA(Met). ATP + L-Selenomethionine + tRNA(Met) <=> AMP + Diphosphate + Selenomethionyl-tRNA(Met) (R04773, EC 6.1.1.10). Catalysed by methionyl-tRNA synthetase: A6C57_00740.
* L-Selenocysteine => L-Selenocystathionine. O-Succinyl-L-homoserine + L-Selenocysteine <=> L-Selenocystathionine + Succinate (R04946, EC 2.5.1.48). Catalysed by cystathionine gamma-synthase: A6C57_25095.
* Selenite => Hydrogen selenide. Hydrogen selenide + 3 NADP+ + 3 H2O <=> Selenite + 3 NADPH + 5 H+ (R03596, EC 1.8.1.9). Catalysed by thioredoxin reductase (NADPH): A6C57_11905, A6C57_23095.
* Methylselenic acid => Methaneselenol. 2 NADPH + 2 H+ + Methylselenic acid <=> 2 NADP+ + 2 H2O + Methaneselenol (R09372, EC 1.8.1.9). Catalysed by thioredoxin reductase (NADPH): A6C57_11905, A6C57_23095.

The pathway described above: Selenocompound metabolism - Fibrella sp. ES10-3-2-2
KEGG pathway fib00450
Class: Metabolism > Metabolism of other amino acids
